Organism: Homo sapiens
Evidence: text mining, prediction, high-throughput screens or automatic expansion of pathway diagrams; not curated as such by hand

Text-mined or predicted regulation:
1. CEBPB (CCAAT/enhancer-binding protein beta) induces transcription of [this gene product] [ENCODE-distal, ExTRI; PMID 10674395, 15004428]
2. EGR1 (Early growth response protein 1) induces transcription of [this gene product] [ExTRI; PMID 11591707, 17379398]
3. JUN (Transcription factor Jun) induces transcription of [this gene product] [ExTRI; PMID 9121495, 9795199]
4. OTX2 (Homeobox protein OTX2) induces transcription of [this gene product] [ExTRI; PMID 19401468, 23197730]
5. E2F1 (Transcription factor E2F1) regulates transcription of [this gene product] [PAZAR, DoRothEA confidence D; PMID 21310950]
6. ESR2 (Estrogen receptor beta) induces transcription of [this gene product] [ExTRI; PMID 16439454]
7. GATA5 (Transcription factor GATA-5) induces transcription of [this gene product] [ExTRI; PMID 18259093]
8. MEF2A (Myocyte-specific enhancer factor 2A) induces transcription of [this gene product] [ExTRI; PMID 12138087]
9. MEF2B (Myocyte-specific enhancer factor 2B) induces transcription of [this gene product] [ExTRI; PMID 10995769]
10. NFATC3 (Nuclear factor of activated T-cells, cytoplasmic 3) induces transcription of [this gene product] [ExTRI; PMID 22446101]
11. NFKB1 complex induces transcription of [this gene product] [ExTRI; PMID 19008357]
12. NFKB1+NFKB2 complex induces transcription of [this gene product] [ExTRI; PMID 19008357]
13. NFKB1+REL complex induces transcription of [this gene product] [ExTRI; PMID 19008357]
14. NFKB1+RELA complex induces transcription of [this gene product] [ExTRI; PMID 19008357]
15. NFKB1+RELB complex induces transcription of [this gene product] [ExTRI; PMID 19008357]
16. NFKB2 complex induces transcription of [this gene product] [ExTRI; PMID 19008357]
17. NFKB2+REL complex induces transcription of [this gene product] [ExTRI; PMID 19008357]
18. NFKB2+RELA complex induces transcription of [this gene product] [ExTRI; PMID 19008357]
19. NFKB2+RELB complex induces transcription of [this gene product] [ExTRI; PMID 19008357]
20. NR2F1 (COUP transcription factor 1) induces transcription of [this gene product] [ExTRI; PMID 15004428]
21. NR5A1 (Steroidogenic factor 1) induces transcription of [this gene product] [ExTRI; PMID 10319325]
22. PBX1 (Pre-B-cell leukemia transcription factor 1) induces transcription of [this gene product] [ExTRI; PMID 15138251]
23. REL complex induces transcription of [this gene product] [ExTRI; PMID 19008357]
24. RELA complex induces transcription of [this gene product] [ExTRI; PMID 19008357]
25. RELA+RELB complex induces transcription of [this gene product] [ExTRI; PMID 19008357]
26. RELB complex induces transcription of [this gene product] [ExTRI; PMID 19008357]
27. REL+RELA complex induces transcription of [this gene product] [ExTRI; PMID 19008357]
28. REL+RELB complex induces transcription of [this gene product] [ExTRI; PMID 19008357]
29. RUNX1 (Runt-related transcription factor 1) induces transcription of [this gene product] [ExTRI; PMID 10023677]
30. Transcription factors without a cited paper, each regulates transcription of [this gene product]: BCL11A, BCL3, CTCF, E2F6, EP300, FOSL2, FOXA1, FOXA2, HDAC2, HEY1, HNF4A, HNF4G, JUND, MAFK, PBX3, RAD21, RXRA, SP1, TCF4 [ENCODE-distal]; SPI1 [PAZAR, DoRothEA confidence D]

Target: RHD
Identifier: Q02161
Protein name: Blood group Rh(D) polypeptide